Ubiquinone biosynthesis in Microcaecilia unicolor

Class: Cofactor biosynthesis. Proteins placed by automatic annotation (unreviewed entries).

Member: 2-methoxy-6-polyprenyl-1,4-benzoquinol methylase (EC 2.1.1.201). Genes: COQ5 (A0A6P7Z2M8)
  a 2-methoxy-6-(all-trans-polyprenyl)benzene-1,4-diol + S-adenosyl-L-methionine = a 5-methoxy-2-methyl-3-(all-trans-polyprenyl)benzene-1,4-diol + S-adenosyl-L-homocysteine + H(+) [RHEA:28286]
Member: 3-demethylubiquinol 3-O-methyltransferase (EC 2.1.1.64); polyprenyldihydroxybenzoate methyltransferase (EC 2.1.1.114). Genes: LOC115465250 (A0A6P7XGB4)
  a 3-demethylubiquinol + S-adenosyl-L-methionine = a ubiquinol + S-adenosyl-L-homocysteine + H(+) [RHEA:44380]
  a 3-demethylubiquinone + S-adenosyl-L-methionine = a ubiquinone + S-adenosyl-L-homocysteine [RHEA:81215]
  a 3,4-dihydroxy-5-(all-trans-polyprenyl)benzoate + S-adenosyl-L-methionine = a 4-hydroxy-3-methoxy-5-(all-trans-polyprenyl)benzoate + S-adenosyl-L-homocysteine + H(+) [RHEA:44452]
Member: 4-hydroxybenzoate polyprenyltransferase (EC 2.5.1.39). Genes: COQ2 (A0A6P7XDT9)
  an all-trans-polyprenyl diphosphate + 4-hydroxybenzoate = a 4-hydroxy-3-(all-trans-polyprenyl)benzoate + diphosphate [RHEA:44504]
  all-trans-decaprenyl diphosphate + 4-hydroxybenzoate = 4-hydroxy-3-(all-trans-decaprenyl)benzoate + diphosphate [RHEA:44564]
  all-trans-nonaprenyl diphosphate + 4-hydroxybenzoate = 4-hydroxy-3-(all-trans-nonaprenyl)benzoate + diphosphate [RHEA:17709]
Member: 4-hydroxybenzoate polyprenyltransferase (EC 2.5.1.39). Genes: UBIAD1 (A0A6P7WE91)
  all-trans-decaprenyl diphosphate + 4-hydroxybenzoate = 4-hydroxy-3-(all-trans-decaprenyl)benzoate + diphosphate [RHEA:44564]
  menadiol + (2E,6E,10E)-geranylgeranyl diphosphate = menaquinol-4 + diphosphate [RHEA:74083]
Member: 3-demethoxyubiquinol 3-hydroxylase (EC 1.14.99.60). Genes: LOC115476715 (A0A6P7YPA1)
  a 5-methoxy-2-methyl-3-(all-trans-polyprenyl)benzene-1,4-diol + AH2 + O2 = a 3-demethylubiquinol + A + H2O [RHEA:50908]
Member: 4-hydroxy-3-methoxy-5-polyprenylbenzoate decarboxylase (EC 4.1.1.130). Genes: COQ4 (A0A6P7YCR0)
  a 4-hydroxy-3-methoxy-5-(all-trans-polyprenyl)benzoate + H(+) = a 2-methoxy-6-(all-trans-polyprenyl)phenol + CO2 [RHEA:81179]
Member: 2-methoxy-6-polyprenylphenol 4-hydroxylase (EC 1.14.15.46); 4-hydroxy-3-polyprenylbenzoate 5-hydroxylase (EC 1.14.15.45). Genes: COQ6 (A0A6P7Z3Q0)
  a 2-methoxy-6-(all-trans-polyprenyl)phenol + 2 reduced [2Fe-2S]-[ferredoxin] + O2 + 2 H(+) = a 2-methoxy-6-(all-trans-polyprenyl)benzene-1,4-diol + 2 oxidized [2Fe-2S]-[ferredoxin] + H2O [RHEA:81183]
  a 4-hydroxy-3-(all-trans-polyprenyl)benzoate + 2 reduced [2Fe-2S]-[ferredoxin] + O2 + 2 H(+) = a 3,4-dihydroxy-5-(all-trans-polyprenyl)benzoate + 2 oxidized [2Fe-2S]-[ferredoxin] + H2O [RHEA:81195]
Other members. Genes: COQ8A (A0A6P7XLQ1), COQ9 (A0A6P7XVG2), LOC115480671 (A0A6P7ZG64)
